# Protein biosynthesis > mRNA quality control > Exon Junction complex (EJC) > core components > component Magoh

Organism: Marchantia polymorpha
Source: MapMan bin assignment (PLAZA 5.0)

Genes assigned to this bin (1):
- Mapoly0032s0045

Identifier: 17.3.1.1.2
Parent bin: Protein biosynthesis > mRNA quality control > Exon Junction complex (EJC) > core components
